Organism: Rattus norvegicus
EC: 3.4.13.18
Copies in the complex: 2

## Reactions catalysed
Anserine + Water => β-Alanine + 1-Methylhistidine

## Function
Hydrolyzes a variety of dipeptides including L-carnosine but has a strong preference for Cys-Gly. Catalyzes the production of N-lactoyl-amino acids from lactate and amino acids by reverse proteolysis.

Enzyme or complex: cytosolic non-specific dipeptidase (Cytosolic non-specific dipeptidase, Cndp2, UniProt Q6Q0N1)